# Ireb2
Organism: Rattus norvegicus (translated from human by orthology)
Identifier: Q62751
Protein name: Iron-responsive element-binding protein 2

Regulation collected from pathway and interaction resources:
- Phosphorylation at Ser158 by Cdk1 [KEA, PhosphoSite, REACH, SIGNOR, Sparser, phosphoELM; PMID 18574241, 21348856]; Cdc14a [SIGNOR; PMID 18574241]; Cdk2 [PhosphoSite]